Porphyrin metabolism - Methylomicrobium lacus
KEGG pathway mlau00860
Organism: Methylomicrobium lacus (Prokaryotes > Bacteria > other Gammaproteobacteria > Methylomicrobium)
Projected from a reference pathway through KEGG orthologs, so not all of it need apply to this organism.
Only part of this genome's gene assignments is listed here.
Class: Metabolism > Metabolism of cofactors and vitamins

Heme biosynthesis, plants and bacteria, glutamate => heme (module M00121, complete in this genome)
1) L-Glutamate => L-Glutamyl-tRNA(Glu). tRNA(Glu) + L-Glutamate + ATP <=> L-Glutamyl-tRNA(Glu) + Diphosphate + AMP (R05578, EC 6.1.1.17). Catalysed by glutamyl-tRNA synthetase: gltX (ACEPPP_02045).
2) L-Glutamyl-tRNA(Glu) => (S)-4-Amino-5-oxopentanoate. L-Glutamyl-tRNA(Glu) + NADPH + H+ <=> (S)-4-Amino-5-oxopentanoate + tRNA(Glu) + NADP+ (R04109, EC 1.2.1.70). Catalysed by glutamyl-tRNA reductase: hemA (ACEPPP_13385).
3) (S)-4-Amino-5-oxopentanoate => 5-Aminolevulinate. 5-Aminolevulinate <=> (S)-4-Amino-5-oxopentanoate (R02272, EC 5.4.3.8). Catalysed by glutamate-1-semialdehyde 2,1-aminomutase: hemL (ACEPPP_13915).
4) 5-Aminolevulinate => Porphobilinogen. 2 5-Aminolevulinate <=> Porphobilinogen + 2 H2O (R00036, EC 4.2.1.24). Catalysed by porphobilinogen synthase: hemB (ACEPPP_15725).
5) Porphobilinogen => Hydroxymethylbilane. 4 Porphobilinogen + H2O <=> Hydroxymethylbilane + 4 Ammonia (R00084, EC 2.5.1.61). Catalysed by hydroxymethylbilane synthase: hemC (ACEPPP_16035).
6) Hydroxymethylbilane => Uroporphyrinogen III. Reaction R03165.
7) Uroporphyrinogen III => Coproporphyrinogen III. Uroporphyrinogen III <=> Coproporphyrinogen III + 4 CO2 (R03197, EC 4.1.1.37). Catalysed by uroporphyrinogen decarboxylase: hemE (ACEPPP_02825).
8) Coproporphyrinogen III => Protoporphyrinogen IX. Coproporphyrinogen III + Oxygen <=> Protoporphyrinogen IX + 2 CO2 + 2 H2O (R03220, EC 1.3.3.3). Catalysed by coproporphyrinogen III oxidase: hemF (ACEPPP_18705). Alternatively: Coproporphyrinogen III + 2 S-Adenosyl-L-methionine <=> Protoporphyrinogen IX + 2 CO2 + 2 L-Methionine + 2 5'-Deoxyadenosine (R06895, EC 1.3.98.3). Catalysed by oxygen-independent coproporphyrinogen III oxidase: hemN (ACEPPP_16005).
9) Protoporphyrinogen IX => Protoporphyrin. Protoporphyrinogen IX + 3 Acceptor <=> Protoporphyrin + 3 Reduced acceptor (R12605, EC 1.3.99.-). Catalysed by protoporphyrinogen IX oxidase: hemJ (ACEPPP_00575).
10) Protoporphyrin => Heme. Protoporphyrin + Fe2+ <=> Heme + 2 H+ (R00310, EC 4.98.1.1). Catalysed by protoporphyrin/coproporphyrin ferrochelatase: hemH (ACEPPP_14500).

Cobalamin biosynthesis, cobyrinate a,c-diamide => cobalamin (module M00122, complete in this genome)
1) Cob(II)yrinate a,c diamide => Adenosyl cobyrinate a,c diamide. 2 ATP + 2 Cob(II)yrinate a,c diamide + [Reduced NADPH---hemoprotein reductase] <=> 2 Triphosphate + 2 Adenosyl cobyrinate a,c diamide + [Oxidized NADPH---hemoprotein reductase] (R12184, EC 2.5.1.17). Catalysed by cob(I)alamin adenosyltransferase: cobO (ACEPPP_12555).
2) Adenosyl cobyrinate a,c diamide => Adenosyl cobyrinate hexaamide. Reaction R05225.
3) Adenosyl cobyrinate hexaamide => Adenosyl cobinamide. ATP + Adenosyl cobyrinate hexaamide + (R)-1-Aminopropan-2-ol <=> ADP + Orthophosphate + Adenosyl cobinamide (R07302, EC 6.3.1.10). Catalysed by adenosylcobinamide-phosphate synthase: cbiB (ACEPPP_10310).
4) Adenosyl cobinamide => Adenosyl cobinamide phosphate. Adenosyl cobinamide + ATP <=> Adenosyl cobinamide phosphate + ADP (R05221, EC 2.7.1.156). Catalysed by adenosylcobinamide kinase / adenosylcobinamide-phosphate guanylyltransferase: ACEPPP_09830. Alternatively: Adenosyl cobinamide + GTP <=> Adenosyl cobinamide phosphate + GDP (R06558, EC 2.7.1.156). Catalysed by adenosylcobinamide kinase / adenosylcobinamide-phosphate guanylyltransferase: ACEPPP_09830.
  Alternative to steps 3-4: Adenosyl cobyrinate hexaamide => Adenosyl cobinamide phosphate. Adenosyl cobyrinate hexaamide + D-1-Aminopropan-2-ol O-phosphate + ATP <=> Adenosyl cobinamide phosphate + ADP + Orthophosphate (R06529, EC 6.3.1.10). Catalysed by adenosylcobinamide-phosphate synthase: cbiB.
5) Adenosyl cobinamide phosphate => Adenosine-GDP-cobinamide. Adenosyl cobinamide phosphate + GTP <=> Adenosine-GDP-cobinamide + Diphosphate (R05222, EC 2.7.7.62). Catalysed by adenosylcobinamide kinase / adenosylcobinamide-phosphate guanylyltransferase: ACEPPP_09830.
6) New starting compound: Dimethylbenzimidazole => N1-(5-Phospho-alpha-D-ribosyl)-5,6-dimethylbenzimidazole. Nicotinate D-ribonucleotide + Dimethylbenzimidazole <=> Nicotinate + N1-(5-Phospho-alpha-D-ribosyl)-5,6-dimethylbenzimidazole + H+ (R04148, EC 2.4.2.21). Catalysed by nicotinate-nucleotide--dimethylbenzimidazole phosphoribosyltransferase: cobT (ACEPPP_09855).
7) N1-(5-Phospho-alpha-D-ribosyl)-5,6-dimethylbenzimidazole => alpha-Ribazole. N1-(5-Phospho-alpha-D-ribosyl)-5,6-dimethylbenzimidazole + H2O <=> alpha-Ribazole + Orthophosphate (R04594, EC 3.1.3.73). Catalysed by alpha-ribazole phosphatase: cobC (ACEPPP_09840).
8) Adenosine-GDP-cobinamide + alpha-Ribazole => Cobamide coenzyme. Cobamide coenzyme + GMP <=> Adenosine-GDP-cobinamide + alpha-Ribazole (R05223, EC 2.7.8.26). Catalysed by adenosylcobinamide-GDP ribazoletransferase: cobS (ACEPPP_09845).

Siroheme biosynthesis, glutamyl-tRNA => siroheme (module M00846, partly present)
1) L-Glutamyl-tRNA(Glu) => (S)-4-Amino-5-oxopentanoate. Reaction R04109 (hemA), as in step 2 of module M00121.
2) (S)-4-Amino-5-oxopentanoate => 5-Aminolevulinate. Reaction R02272 (hemL), as in step 3 of module M00121.
3) 5-Aminolevulinate => Porphobilinogen. Reaction R00036 (hemB), as in step 4 of module M00121.
4) Porphobilinogen => Hydroxymethylbilane. Reaction R00084 (hemC), as in step 5 of module M00121.
5) Hydroxymethylbilane => Uroporphyrinogen III. Reaction R03165.
6) Uroporphyrinogen III => Precorrin 2. 2 S-Adenosyl-L-methionine + Uroporphyrinogen III <=> 2 S-Adenosyl-L-homocysteine + Precorrin 2 (R03194, EC 2.1.1.107). Catalysed by uroporphyrin-III C-methyltransferase / precorrin-2 dehydrogenase / sirohydrochlorin ferrochelatase: cysG (ACEPPP_02745).
7) Precorrin 2 => Sirohydrochlorin. Precorrin 2 + NAD+ <=> Sirohydrochlorin + NADH + H+ (R03947, EC 1.3.1.76). Catalysed by uroporphyrin-III C-methyltransferase / precorrin-2 dehydrogenase / sirohydrochlorin ferrochelatase: cysG.
8) Sirohydrochlorin => Siroheme. Siroheme + 2 H+ <=> Fe2+ + Sirohydrochlorin (R02864, EC 4.99.1.4). Catalysed by uroporphyrin-III C-methyltransferase / precorrin-2 dehydrogenase / sirohydrochlorin ferrochelatase: cysG.

Further reactions
  Cobalt-sirohydrochlorin => Cobalt-factor III. Cobalt-sirohydrochlorin + S-Adenosyl-L-methionine <=> Cobalt-factor III + S-Adenosyl-L-homocysteine (R05808, EC 2.1.1.151). Catalysed by precorrin-2/cobalt-factor-2 C20-methyltransferase: cobI (ACEPPP_01895).
  Cobalt-factor III => Cobalt-precorrin 4. S-Adenosyl-L-methionine + Cobalt-factor III + Reduced acceptor <=> S-Adenosyl-L-homocysteine + Cobalt-precorrin 4 + Acceptor (R11580, EC 2.1.1.272). Catalysed by precorrin-3B C17-methyltransferase / cobalt-factor III methyltransferase: cobJ (ACEPPP_01880).
  Cobalt-precorrin 4 => Cobalt-precorrin 5A. Cobalt-precorrin 4 + S-Adenosyl-L-methionine <=> Cobalt-precorrin 5A + S-Adenosyl-L-homocysteine (R05810, EC 2.1.1.271). Catalysed by precorrin-4/cobalt-precorrin-4 C11-methyltransferase: cobM (ACEPPP_01920).
  Cobalt-dihydro-precorrin 6 => Cobalt-precorrin 7. Cobalt-dihydro-precorrin 6 + S-Adenosyl-L-methionine <=> Cobalt-precorrin 7 + S-Adenosyl-L-homocysteine + CO2 (R07774, EC 2.1.1.196). Catalysed by precorrin-6B C5,15-methyltransferase / cobalt-precorrin-6B C5,C15-methyltransferase: cbiE (ACEPPP_01900).
  Cobalt-precorrin 7 => Cobalt-precorrin 8. Cobalt-precorrin 7 + S-Adenosyl-L-methionine <=> Cobalt-precorrin 8 + S-Adenosyl-L-homocysteine (R07775, EC 2.1.1.289). Catalysed by precorrin-6B C5,15-methyltransferase / cobalt-precorrin-6B C5,C15-methyltransferase: cbiE.
  Cobalt-precorrin 8 <=> Cobyrinate (R05814, EC 5.4.99.60). Catalysed by precorrin-8X/cobalt-precorrin-8 methylmutase: ACEPPP_01910.
  Precorrin 2 => Precorrin 3A. S-Adenosyl-L-methionine + Precorrin 2 <=> S-Adenosyl-L-homocysteine + Precorrin 3A + H+ (R03948, EC 2.1.1.130). Catalysed by precorrin-2/cobalt-factor-2 C20-methyltransferase: cobI.
  Precorrin 3B => Precorrin 4. S-Adenosyl-L-methionine + Precorrin 3B <=> S-Adenosyl-L-homocysteine + Precorrin 4 (R05180, EC 2.1.1.131). Catalysed by precorrin-3B C17-methyltransferase / cobalt-factor III methyltransferase: cobJ.
  Precorrin 4 => Precorrin 5. S-Adenosyl-L-methionine + Precorrin 4 <=> S-Adenosyl-L-homocysteine + Precorrin 5 (R05181, EC 2.1.1.133). Catalysed by precorrin-4/cobalt-precorrin-4 C11-methyltransferase: cobM.
  Precorrin 6Y => Precorrin 8X. 2 S-Adenosyl-L-methionine + Precorrin 6Y <=> 2 S-Adenosyl-L-homocysteine + Precorrin 8X + CO2 (R05149, EC 2.1.1.132). Catalysed by precorrin-6B C5,15-methyltransferase / cobalt-precorrin-6B C5,C15-methyltransferase: cbiE.
  Precorrin 8X <=> Hydrogenobyrinate (R05177, EC 5.4.99.61). Catalysed by precorrin-8X/cobalt-precorrin-8 methylmutase: ACEPPP_01910.
  Coproporphyrin III => Fe-coproporphyrin III. Fe-coproporphyrin III + 2 H+ <=> Coproporphyrin III + Fe2+ (R11329, EC 4.99.1.9). Catalysed by protoporphyrin/coproporphyrin ferrochelatase: hemH.
  Siroheme => 12,18-Didecarboxysiroheme. Siroheme <=> 12,18-Didecarboxysiroheme + 2 CO2 (R12000, EC 4.1.1.111). Catalysed by siroheme decarboxylase: ACEPPP_02230, ACEPPP_02240, ACEPPP_02245.
  Cob(I)yrinate a,c diamide => Adenosyl cobyrinate a,c diamide. Cob(I)yrinate a,c diamide + ATP <=> Adenosyl cobyrinate a,c diamide + Triphosphate (R05220, EC 2.5.1.17). Catalysed by cob(I)alamin adenosyltransferase: cobO.
  Uroporphyrinogen I => Coproporphyrinogen I. Uroporphyrinogen I <=> Coproporphyrinogen I + 4 CO2 (R04972, EC 4.1.1.37). Catalysed by uroporphyrinogen decarboxylase: hemE.
  Heme => Heme O. Heme + H2O + trans,trans-Farnesyl diphosphate <=> Heme O + Diphosphate (R07411, EC 2.5.1.141). Catalysed by heme o synthase: cyoE (ACEPPP_09675).
  Cob(I)alamin => Cobamide coenzyme. ATP + Cob(I)alamin <=> Triphosphate + Cobamide coenzyme (R01492, EC 2.5.1.17). Catalysed by cob(I)alamin adenosyltransferase: cobO.
  Cobinamide => Adenosyl cobinamide. ATP + Cobinamide <=> Triphosphate + Adenosyl cobinamide (R07268, EC 2.5.1.17). Catalysed by cob(I)alamin adenosyltransferase: cobO.

Modules complete in this genome
  Heme biosynthesis, plants and bacteria, glutamate => heme (M00121)
  Cobalamin biosynthesis, cobyrinate a,c-diamide => cobalamin (M00122)
